# Carbon fixation in photosynthetic organisms - Leucobacter sp. HNU
KEGG pathway leuc00710
Organism: Leucobacter sp. HNU (Prokaryotes > Bacteria > Actinomycetota > Leucobacter)
Genes are placed on KEGG's reference pathway by orthology. The organism may not use every step.
Only part of this genome's gene assignments is listed here.
Class: Metabolism > Energy metabolism

Reactions
* D-Glyceraldehyde 3-phosphate <=> Glycerone phosphate (R01015, EC 5.3.1.1). Catalysed by triosephosphate isomerase (TIM): tpiA (AB3K78_05880).
* D-Fructose 1,6-bisphosphate => D-Fructose 6-phosphate. D-Fructose 1,6-bisphosphate + H2O <=> D-Fructose 6-phosphate + Orthophosphate (R00762, EC 3.1.3.11). Catalysed by fructose-1,6-bisphosphatase II: glpX (AB3K78_02075).
* D-Fructose 6-phosphate + D-Glyceraldehyde 3-phosphate <=> D-Erythrose 4-phosphate + D-Xylulose 5-phosphate (R01067, EC 2.2.1.1). Catalysed by transketolase: tkt (AB3K78_05920).
* Sedoheptulose 7-phosphate + D-Glyceraldehyde 3-phosphate <=> D-Ribose 5-phosphate + D-Xylulose 5-phosphate (R01641, EC 2.2.1.1). Catalysed by transketolase: tkt.
* D-Xylulose 5-phosphate => D-Ribulose 5-phosphate. D-Ribulose 5-phosphate <=> D-Xylulose 5-phosphate (R01529, EC 5.1.3.1). Catalysed by ribulose-phosphate 3-epimerase: rpe (AB3K78_04675).
* Oxaloacetate => (S)-Malate. (S)-Malate + NAD+ <=> Oxaloacetate + NADH + H+ (R00342, EC 1.1.1.37). Catalysed by malate dehydrogenase: AB3K78_09735.
